A KEGG organism pathway
Organism: Serratia marcescens WW4 (Prokaryotes > Bacteria > Enterobacteria > Serratia)
Projected from a reference pathway through KEGG orthologs, so not all of it need apply to this organism.

[Reactions]
  Palmitoyl-CoA => Hexadecanoic acid. Palmitoyl-CoA + H2O <=> CoA + Hexadecanoic acid (R01274, EC 3.1.2.2, 3.1.2.20, 3.1.2.-). Catalysed by acyl-CoA thioesterase I: tesA (SMWW4_v1c11270); acyl-CoA thioesterase II: tesB (SMWW4_v1c10540); acyl-CoA thioesterase: yciA (SMWW4_v1c26890).

Name of this pathway: Biosynthesis of unsaturated fatty acids - Serratia marcescens WW4
KEGG pathway smw01040
Class: Metabolism > Lipid metabolism
